Various types of N-glycan biosynthesis - Eriocheir sinensis (Chinese mitten crab)
KEGG pathway esn00513
Organism: Eriocheir sinensis (Chinese mitten crab) (Eukaryotes > Animals > other Arthropods > Crustaceans)
Genes are placed on KEGG's reference pathway by orthology. The organism may not use every step.
Class: Metabolism > Glycan biosynthesis and metabolism

[Reactions]
- (Glc)3 (GlcNAc)2 (Man)9 (PP-Dol)1 + Protein asparagine => Dolichyl diphosphate + (Glc)3 (GlcNAc)2 (Man)9 (Asn)1. Protein asparagine + G00008 <=> Dolichyl diphosphate + G00009 (R05976, EC 2.4.99.18). Catalysed by dolichyl-diphosphooligosaccharide---protein glycosyltransferase: Stt3A (126988017), Stt3B (127005374); dolichyl-diphosphooligosaccharide---protein glycosyltransferase subunit 1 (ribophorin I): 127000423; dolichyl-diphosphooligosaccharide---protein glycosyltransferase subunit 2 (ribophorin II): OstDelta (126998596); dolichyl-diphosphooligosaccharide---protein glycosyltransferase subunit DAD1/OST2: Dad1 (127004938); dolichyl-diphosphooligosaccharide---protein glycosyltransferase subunit DDOST/WBP1: Ost48 (127001516); dolichyl-diphosphooligosaccharide---protein glycosyltransferase subunit MAGT1/TUSC3: Ostgamma (127007850); oligosaccharyltransferase complex subunit OSTC: 127005082; dolichyl-diphosphooligosaccharide--protein glycosyltransferase subunit KCP2: 126996468.
- (GlcNAc)2 (Man)9 (Asn)1 => (GlcNAc)2 (Man)8 (Asn)1. H2O + G00011 <=> D-Mannose + G10694 (R06722, EC 3.2.1.209). Catalysed by endoplasmic reticulum Man9GlcNAc2 1,2-alpha-mannosidase: alpha-Man-Ib (127008424).
- (GlcNAc)2 (Man)8 (Asn)1 => (GlcNAc)2 (Man)5 (Asn)1. G10694 + 3 H2O <=> G00012 + 3 D-Mannose (R12479, EC 3.2.1.113). Catalysed by mannosyl-oligosaccharide alpha-1,2-mannosidase: alpha-Man-Ia (126995423).
- (GlcNAc)2 (Man)5 (Asn)1 => (GlcNAc)3 (Man)5 (Asn)1. UDP-N-acetyl-D-glucosamine + G00012 <=> UDP + G00013 (R05983, EC 2.4.1.101). Catalysed by alpha-1,3-mannosyl-glycoprotein beta-1,2-N-acetylglucosaminyltransferase: 126982561.
- (GlcNAc)3 (Man)5 (Asn)1 => (GlcNAc)3 (Man)3 (Asn)1. G00013 + 2 H2O <=> G00014 + 2 alpha-D-Mannose (R05984, EC 3.2.1.114). Catalysed by alpha-mannosidase II: 126982525.
- (GlcNAc)3 (Man)3 (Asn)1 => (GlcNAc)4 (Man)3 (Asn)1. UDP-N-acetyl-D-glucosamine + G00014 <=> UDP + G00015 (R05985, EC 2.4.1.143). Catalysed by alpha-1,6-mannosyl-glycoprotein beta-1,2-N-acetylglucosaminyltransferase: 127000405, 127002093.
- (GlcNAc)4 (Man)3 (Asn)1 => Core fucose. GDP-L-fucose + G00015 <=> GDP + Core fucose (R05988, EC 2.4.1.68). Catalysed by glycoprotein 6-alpha-L-fucosyltransferase: 127000275, FucT6 (127003519).
- Core fucose => (Gal)2 (GlcNAc)4 (LFuc)1 (Man)3 (Asn)1. 2 UDP-D-galactose + Core fucose <=> 2 UDP + G00017 (R05989, EC 2.4.1.38). Catalysed by beta-1,4-galactosyltransferase 2: 127000990.
- (GlcNAc)4 (Man)3 (Xyl)1 (Asn)1 => (GlcNAc)4 (LFuc)1 (Man)3 (Xyl)1 (Asn)1. GDP-L-fucose + G00179 <=> GDP + G13056 (R09318, EC 2.4.1.214). Catalysed by glycoprotein 3-alpha-L-fucosyltransferase: 126985219.
- (GlcNAc)3 (Man)3 (Asn)1 => (GlcNAc)3 (LFuc)1 (Man)3 (Asn)1. GDP-L-fucose + G00014 <=> GDP + G10770 (R09319, EC 2.4.1.68). Catalysed by glycoprotein 6-alpha-L-fucosyltransferase: 127000275, FucT6.
- (Gal)1 (GlcNAc)3 (LFuc)1 (Man)3 (Asn)1 => (Gal)1 (GlcNAc)2 (LFuc)1 (Man)3 (Asn)1. G13057 + H2O <=> N-Acetyl-D-glucosamine + G13058 (R09323, EC 3.2.1.52). Catalysed by hexosaminidase: 126984047, 127004111, 127007167.
- (Gal)1 (GlcNAc)2 (LFuc)1 (Man)3 (Asn)1 => (Gal)1 (GlcNAc)2 (LFuc)2 (Man)3 (Asn)1. GDP-L-fucose + G13058 <=> GDP + G13059 (R09324, EC 2.4.1.-). Catalysed by alpha-1,3-fucosyltransferase: 126985029, 127005377, 127008880.
- (GlcNAc)3 (LFuc)1 (Man)3 (Asn)1 => (GlcNAc)3 (LFuc)2 (Man)3. GDP-L-fucose + G10770 <=> GDP + G05477 (R11318, EC 2.4.1.214). Catalysed by glycoprotein 3-alpha-L-fucosyltransferase: 126985219.
- UDP-N-acetyl-D-glucosamine + N-Acetyl-D-glucosaminyldiphosphodolichol <=> UDP + N,N'-Chitobiosyldiphosphodolichol (R05970, EC 2.4.1.141). Catalysed by beta-1,4-N-acetylglucosaminyltransferase: Alg14 (127001570).
- GDP-D-mannose + N,N'-Chitobiosyldiphosphodolichol <=> GDP + G00003 (R05972, EC 2.4.1.142). Catalysed by beta-1,4-mannosyltransferase: Alg1 (127004016).
- GDP-D-mannose + G00003 <=> GDP + G00004 (R05973, EC 2.4.1.132). Catalysed by alpha-1,3/alpha-1,6-mannosyltransferase: Alg2 (126984222).
- UDP-N-acetyl-D-glucosamine + G00015 <=> UDP + G00020 (R05987, EC 2.4.1.145). Catalysed by alpha-1,3-mannosylglycoprotein beta-1,4-N-acetylglucosaminyltransferase A/B: Mgat4a (126995382).
- G00005 + GDP-D-mannose <=> G10526 + GDP (R06127, EC 2.4.1.131). Catalysed by alpha-1,2-mannosyltransferase: Alg11 (127000358).
- G10526 + GDP-D-mannose <=> G00006 + GDP (R06128, EC 2.4.1.131). Catalysed by alpha-1,2-mannosyltransferase: Alg11.
- GDP-D-mannose + G00004 <=> GDP + G00005 (R06238, EC 2.4.1.257). Catalysed by alpha-1,3/alpha-1,6-mannosyltransferase: Alg2.
- Dolichyl phosphate D-mannose + G00006 <=> Dolichyl phosphate + G10595 (R06258, EC 2.4.1.258). Catalysed by alpha-1,3-mannosyltransferase: Alg3 (126982713).
- Dolichyl phosphate D-mannose + G10597 <=> Dolichyl phosphate + G00007 (R06261, EC 2.4.1.261). Catalysed by alpha-1,2-mannosyltransferase: Alg9 (126988584).

[Interactions and regulation (reference wiring, genes placed by orthology)]
- alpha-Man-Ib is linked to alpha-Man-Ia (relation type not given).
- alpha-Man-Ia is linked to 126982561 [MGAT1] (relation type not given).
- 126982561 [MGAT1] is linked to 126982525 [MAN2] (relation type not given).
- 126982525 [MAN2] is linked to 127000405 [MGAT2]/127002093 [MGAT2] (relation type not given).
- 126985219 [glycoprotein 3-alpha-L-fucosyltransferase] is linked to 126981623 [HEXA_B] group (126981623 [HEXA_B], 126981624 [HEXA_B], 126981725 [HEXA_B], 126984238 [HEXA_B], 126984363 [HEXA_B], 126991198 [HEXA_B], 126995477 [HEXA_B], 127001653 [HEXA_B], 127007400 [HEXA_B], 127009228 [HEXA_B]) (relation type not given).

[Other genes on the map]
- 126981623: chitooligosaccharidolytic beta-N-acetylglucosaminidase-like [K12373; EC 3.2.1.52]
- 126981624: chitooligosaccharidolytic beta-N-acetylglucosaminidase-like [K12373; EC 3.2.1.52]
- 126981725: chitooligosaccharidolytic beta-N-acetylglucosaminidase-like isoform X1 [K12373; EC 3.2.1.52]
- 126984238: chitooligosaccharidolytic beta-N-acetylglucosaminidase-like [K12373; EC 3.2.1.52]
- 126984363: chitooligosaccharidolytic beta-N-acetylglucosaminidase-like isoform X1 [K12373; EC 3.2.1.52]
- 126991198: chitooligosaccharidolytic beta-N-acetylglucosaminidase-like [K12373; EC 3.2.1.52]
- 126995477: beta-hexosaminidase subunit alpha-like [K12373; EC 3.2.1.52]
- 127001653: beta-hexosaminidase subunit alpha-like [K12373; EC 3.2.1.52]
- 127007400: beta-hexosaminidase subunit alpha-like isoform X1 [K12373; EC 3.2.1.52]
- 127009228: chitooligosaccharidolytic beta-N-acetylglucosaminidase-like [K12373; EC 3.2.1.52]
- 127008749: alpha-1,6-mannosyl-glycoprotein 4-beta-N-acetylglucosaminyltransferase-like [K13748; EC 2.4.1.201, 2.4.1.145]
- 126993946: carbohydrate sulfotransferase 13-like [K09672; EC 2.8.2.-]
- 126993952: carbohydrate sulfotransferase 13-like [K09672; EC 2.8.2.-]
- 127007569: carbohydrate sulfotransferase 11-like [K09672; EC 2.8.2.-]
- 126988099: alpha-(1,3)-fucosyltransferase C-like

[Modules complete in this genome]
- N-glycosylation by oligosaccharyltransferase (M00072)
